EMBL GEMs Alcanivorax hongdengensis A 11 3: Glutamate metabolism
Organism: Alcanivorax hongdengensis A 11 3
5 reactions and 7 genes.
The model file names no subsystems; reactions are grouped by the subsystem or pathway that their identifiers have in BiGG, VMH, KEGG or MetaCyc, so a group may be only a fragment of its pathway.

reaction | equation | compartment | EC | gene rule | PMID
GLNS: Glutamine synthetase | ATP + L-Glutamate + Ammonium → ADP + L-Glutamine + H+ + Phosphate | cytosol | 6.3.1.2 | WP_008927502.1 | -
GLUN: Glutaminase | L-Glutamine + H2O → L-Glutamate + Ammonium | cytosol | 6.3.5.5 | WP_008928813.1 or WP_008930534.1 | -
GLUDC: Glutamate Decarboxylase | L-Glutamate + H+ → 4-Aminobutanoate + CO2 | cytosol | 4.1.1.15 | WP_008928026.1 | -
GLUDxi: Glutamate dehydrogenase  NAD | L-Glutamate + H2O + NAD+ → 2-Oxoglutarate + H+ + NADH + Ammonium | cytosol | 1.4.1.4 | WP_008928204.1 | -
GLUSy: Glutamate synthase (NADPH) | 2-Oxoglutarate + L-Glutamine + H+ + NADPH → 2 L-Glutamate + NADP+ | cytosol | 1.4.1.13 | WP_008927467.1 and WP_008927468.1 | -